Organism: Fragaria vesca
Source: MapMan bin assignment (PLAZA 5.0)

Subgroup 1 (11):
FvH4_3g23870, FvH4_3g23881, FvH4_3g23890, FvH4_3g40880, FvH4_5g27161, FvH4_5g27170, FvH4_6g08970, FvH4_6g09001, FvH4_6g09020, FvH4_6g09451, FvH4_6g09470

Subgroup 2 (26):
FvH4_1g21070, FvH4_3g06801, FvH4_3g06810, FvH4_3g06830, FvH4_3g06840, FvH4_3g06860, FvH4_3g06940, FvH4_3g06960, FvH4_3g07010, FvH4_3g07044, FvH4_3g07045, FvH4_3g15410, FvH4_3g15430, FvH4_3g15440, FvH4_3g17840, FvH4_3g17841, FvH4_3g17850, FvH4_3g17851, FvH4_3g17940, FvH4_3g20230, FvH4_3g20240, FvH4_3g40970, FvH4_3g41030, FvH4_4g01431, FvH4_4g01520,
FvH4_6g37550

MapMan bin: Protein modification > phosphorylation > TKL protein kinase superfamily > LRR-VIII protein kinase families
Identifier: 18.4.1.8
Parent bin: Protein modification > phosphorylation > TKL protein kinase superfamily
Child terms with annotated genes: Protein modification > phosphorylation > TKL protein kinase superfamily > LRR-VIII protein kinase families > protein kinase (LRR-VIII-1) (11); Protein modification > phosphorylation > TKL protein kinase superfamily > LRR-VIII protein kinase families > protein kinase (LRR-VIII-2) (26)
